Organism: Solibacillus silvestris StLB046, genome GCF_000271325.1 (Bacilli); 8 of 10 orthologous groups of one pathway present.

- ThrA, Homoserine dehydrogenase (COG0460; EC 1.1.1.3): SSIL_RS18610 (WP_008406257.1, 328 aa)
- MetA, Homoserine O-succinyltransferase (COG1897; EC 2.3.1.46): SSIL_RS11405 (WP_014823882.1, 313 aa)
- MetC, Cystathionine gamma-synthase (COG0626; EC 2.5.1.48): SSIL_RS10685 (WP_014823775.1, 387 aa), SSIL_RS10690 (WP_014823776.1, 371 aa)
- MET17, O-acetylhomoserine sulfhydrylase (COG2873; EC 2.5.1.49): SSIL_RS10635 (WP_014823766.1, 432 aa), SSIL_RS18620 (WP_008406255.1, 434 aa)
- MetE, Methionine synthase II (cobalamin-independent) (COG0620; EC 2.1.1.14): SSIL_RS05055 (WP_014822938.1, 367 aa)
- MetH1, Methionine synthase I (cobalamin-dependent), methyltransferase domain (COG0646; EC 2.1.1.13): SSIL_RS02490 (WP_008408494.1, 614 aa), SSIL_RS02495 (WP_014822554.1, 1143 aa)
- MetH2, Methionine synthase I, cobalamin-binding domain (COG1410; EC 2.1.1.13): SSIL_RS02495 (WP_014822554.1, 1143 aa)
- MetK, S-adenosylmethionine synthetase (COG0192; EC 2.5.1.6): SSIL_RS06060 (WP_008408155.1, 398 aa)
Not found in this genome: MET2 (COG2021), MetK2 (COG1812)

Pathway or system: Methionine biosynthesis.
